Toxoplasmosis - Plasmodium knowlesi
KEGG pathway pkn05145
Organism: Plasmodium knowlesi (Eukaryotes > Protists > Alveolates > Apicomplexans)
Genes are placed on KEGG's reference pathway by orthology. The organism may not use every step.
Class: Human Diseases > Infectious disease: parasitic

Interactions and regulation (reference wiring, genes placed by orthology)
- Calcium cation is linked to PKNH_0312500 group (PKNH_0312500, PKNH_0403400, PKNH_0832600, PKNH_1263500) (relation type not given).

Genes
- PKNH_1312700 (7319524): heat shock protein 70, putative [K03283]
- PKNH_0911500 (7320700): mitogen-activated protein kinase 2, putative [K04371; EC 2.7.11.24]
- PKNH_1354000 (7322943): cytochrome c, putative [K08738]
- PKNH_1412400 (7323523): cytochrome c, putative [K08738]
- PKNH_0312500 (7318862): calcium-dependent protein kinase 4, putative [K13412; EC 2.7.11.1]
- PKNH_0403400 (7319147): calcium-dependent protein kinase 1, putative [K13412; EC 2.7.11.1]
- PKNH_0832600 (7320293): calcium-dependent protein kinase 3, putative [K13412; EC 2.7.11.1]
- PKNH_1263500 (7322462): calcium-dependent protein kinase 5, putative [K13412; EC 2.7.11.1]
- PKNH_0931500 (7320803): apical membrane antigen 1 [K13845]
- PKNH_0730900 (7320169): profilin-like protein [K14141]
- PKNH_1227100 (7322367): protein phosphatase [K23534; EC 3.1.3.16]
